Pathway: Lipopolysaccharide biosynthesis - Clavibacter phaseoli
KEGG pathway cpha00540
Organism: Clavibacter phaseoli (Prokaryotes > Bacteria > Actinomycetota > Clavibacter)
Genes are placed on KEGG's reference pathway by orthology. The organism may not use every step.
Class: Metabolism > Glycan biosynthesis and metabolism

[Reactions]
- D-glycero-beta-D-manno-Heptose 7-phosphate => D-glycero-beta-D-manno-Heptose 1,7-bisphosphate. ATP + D-glycero-beta-D-manno-Heptose 7-phosphate <=> ADP + D-glycero-beta-D-manno-Heptose 1,7-bisphosphate (R05646, EC 2.7.1.167). Catalysed by D-beta-D-heptose 7-phosphate kinase / D-beta-D-heptose 1-phosphate adenosyltransferase: FGI33_14600, rfaE2 (FGI33_14495).
- D-glycero-beta-D-manno-Heptose 1-phosphate => ADP-D-glycero-beta-D-manno-heptose. ATP + D-glycero-beta-D-manno-Heptose 1-phosphate <=> Diphosphate + ADP-D-glycero-beta-D-manno-heptose (R05644, EC 2.7.7.70). Catalysed by D-beta-D-heptose 7-phosphate kinase / D-beta-D-heptose 1-phosphate adenosyltransferase: FGI33_14600, rfaE2.
